Organism: Diaphorobacter aerolatus. Proteins placed by automatic annotation (unreviewed entries).

Sub-pathway: UDP from UMP (UMPK route)
Step 1 of 1: UMP kinase (EC 2.7.4.22). Genes: pyrH (H9K75_21520, A0A7H0GJK8)
  UMP + ATP = UDP + ADP [RHEA:24400]

Pathway: CTP biosynthesis via de novo pathway (pyrimidine metabolism) in Diaphorobacter aerolatus.
